Organism: Diaporthe helianthi. Proteins placed by automatic annotation (unreviewed entries).

Sub-pathway: acetoacetyl-CoA from succinyl-CoA
Step 1 of 1: 3-oxoacid CoA-transferase (EC 2.8.3.5). Genes: DHEL01_v210992 (A0A2P5HK51), DHEL01_v208490 (A0A2P5HS75)
  a 3-oxo acid + succinyl-CoA = a 3-oxoacyl-CoA + succinate [RHEA:24564]

Pathway: succinyl-CoA degradation (ketone metabolism) in Diaporthe helianthi.
